(R)-mevalonate biosynthesis in Fusarium anthophilum

Class: Metabolic intermediate biosynthesis. Proteins placed by automatic annotation (unreviewed entries).

Sub-pathway: (R)-mevalonate from acetyl-CoA
Step 3 of 3: hydroxymethylglutaryl-CoA reductase (NADPH) (EC 1.1.1.34). Genes: HGR1 (A0A125RK22)
  (R)-mevalonate + 2 NADP(+) + CoA = (3S)-3-hydroxy-3-methylglutaryl-CoA + 2 NADPH + 2 H(+) [RHEA:15989]

Not placed at a step:
Other members. Genes: FANTH_4999 (A0A8H4ZPD0)
